A KEGG organism pathway
Organism: Calonectris borealis (Cory's shearwater) (Eukaryotes > Animals > Birds > other Neoaves)
Projected from a reference pathway through KEGG orthologs, so not all of it need apply to this organism.
Only part of this genome's gene assignments is listed here.

Reaction sequence 1
Step 1: Lactosylceramide => GM3. CMP-N-acetylneuraminate + Lactosylceramide <=> CMP + GM3 (R05937, EC 2.4.3.9). Catalysed by lactosylceramide alpha-2,3-sialyltransferase (sialyltransferase 9): ST3GAL5 (142081647).
Step 2: GM3 => GD3. CMP-N-acetylneuraminate + GM3 <=> CMP + GD3 (R05940, EC 2.4.3.8). Catalysed by alpha-N-acetylneuraminate alpha-2,8-sialyltransferase (sialyltransferase 8A): ST8SIA1 (142087037).
Step 3: GD3 => GT3. CMP-N-acetylneuraminate + GD3 <=> CMP + GT3 (R05947, EC 2.4.3.8). Catalysed by alpha-N-acetyl-neuraminate alpha-2,8-sialyltransferase (sialyltransferase 8E): 142074785, 142075432; alpha-N-acetylneuraminate alpha-2,8-sialyltransferase (sialyltransferase 8A): ST8SIA1.

Further reactions
- Lactosylceramide => GA2. UDP-N-acetyl-D-galactosamine + Lactosylceramide <=> UDP + GA2 (R05938, EC 2.4.1.92). Catalysed by (N-Acetylneuraminyl)-galactosylglucosylceramide N-acetylgalactosaminyltransferase: B4GALNT1 (142073774).
- Asialo-GM1 => GM1b. CMP-N-acetylneuraminate + Asialo-GM1 <=> CMP + GM1b (R05957, EC 2.4.3.2). Catalysed by beta-galactoside alpha-2,3-sialyltransferase (sialyltransferase 4A): ST3GAL1 (142078513); beta-galactoside alpha-2,3-sialyltransferase (sialyltransferase 4B): ST3GAL2 (142087135).
- GM1b => GD1c. CMP-N-acetylneuraminate + GM1b <=> CMP + GD1c (R05958). Catalysed by alpha-N-acetyl-neuraminate alpha-2,8-sialyltransferase (sialyltransferase 8E): 142074785, 142075432.
- GM1b => GD1a. CMP-N-acetylneuraminate + GM1b <=> CMP + GD1a (R05959, EC 2.4.3.7). Catalysed by N-acetylgalactosaminide alpha-2,6-sialyltransferase (sialyltransferase 7C): ST6GALNAC3 (142084885); N-acetylgalactosaminide alpha-2,6-sialyltransferase (sialyltransferase 7D): ST6GALNAC4 (142091322); N-acetylgalactosaminide alpha-2,6-sialyltransferase (sialyltransferase 7E): ST6GALNAC5 (142084888).
- GM3 => GM2. UDP-N-acetyl-D-galactosamine + GM3 <=> UDP + GM2 (R05939, EC 2.4.1.92). Catalysed by (N-Acetylneuraminyl)-galactosylglucosylceramide N-acetylgalactosaminyltransferase: B4GALNT1.
- GM1 => GD1a. CMP-N-acetylneuraminate + GM1 <=> CMP + GD1a (R05942, EC 2.4.3.2). Catalysed by beta-galactoside alpha-2,3-sialyltransferase (sialyltransferase 4A): ST3GAL1; beta-galactoside alpha-2,3-sialyltransferase (sialyltransferase 4B): ST3GAL2.
- GD1a => GT1a. CMP-N-acetylneuraminate + GD1a <=> CMP + GT1a (R05943, EC 2.4.3.-). Catalysed by alpha-N-acetyl-neuraminate alpha-2,8-sialyltransferase (sialyltransferase 8E): 142074785, 142075432.
- GM1 => GM2. GM1 + H2O <=> GM2 + D-Galactose (R06010, EC 3.2.1.23). Catalysed by beta-galactosidase: GLB1 (142079259).
- GM2 => GM3. GM2 + H2O <=> GM3 + N-Acetyl-D-galactosamine (R06004, EC 3.2.1.52). Catalysed by hexosaminidase: HEXB (142075478), HEXA (142086891).
- GD3 => GD2. UDP-N-acetyl-D-galactosamine + GD3 <=> UDP + GD2 (R05946, EC 2.4.1.92). Catalysed by (N-Acetylneuraminyl)-galactosylglucosylceramide N-acetylgalactosaminyltransferase: B4GALNT1.
- GD1b => GT1b. CMP-N-acetylneuraminate + GD1b <=> CMP + GT1b (R05949, EC 2.4.3.2). Catalysed by beta-galactoside alpha-2,3-sialyltransferase (sialyltransferase 4A): ST3GAL1; beta-galactoside alpha-2,3-sialyltransferase (sialyltransferase 4B): ST3GAL2.
- GT1b => GQ1b. CMP-N-acetylneuraminate + GT1b <=> CMP + GQ1b (R05950, EC 2.4.99.-). Catalysed by alpha-N-acetyl-neuraminate alpha-2,8-sialyltransferase (sialyltransferase 8E): 142074785, 142075432.
- GT3 => GT2. UDP-N-acetyl-D-galactosamine + GT3 <=> UDP + GT2 (R05952, EC 2.4.1.92). Catalysed by (N-Acetylneuraminyl)-galactosylglucosylceramide N-acetylgalactosaminyltransferase: B4GALNT1.

Other genes on the map
- SLC33A1 (142085497): MFS transporter, PAT family, solute carrier family 33 (acetyl-CoA transportor), member 1 [K03372; EC 2.3.1.-]

Name of this pathway: Glycosphingolipid biosynthesis - ganglio series - Calonectris borealis (Cory's shearwater)
KEGG pathway cbor00604
Class: Metabolism > Glycan biosynthesis and metabolism

Modules complete in this genome
- Glycosphingolipid biosynthesis, ganglio series, LacCer => GT3 (M00069)
